Multi-process regulation > TOR (Target Of Rapamycin) signalling > TORC complex > regulatory component RAPTOR
Trifolium pratense, MapMan bin assignment (PLAZA 5.0)

Identifier: 27.10.1.2
Parent bin: Multi-process regulation > TOR (Target Of Rapamycin) signalling > TORC complex

Genes assigned to this bin (2):
- TPR.G35288
- TPR.G35291
